Galactose metabolism - Streptococcus salivarius CCHSS3
KEGG pathway ssr00052
Organism: Streptococcus salivarius CCHSS3 (Prokaryotes > Bacteria > Bacilli > Streptococcus)
Projected from a reference pathway through KEGG orthologs, so not all of it need apply to this organism.
Class: Metabolism > Carbohydrate metabolism

Galactose degradation, Leloir pathway, galactose => alpha-D-glucose-1P (module M00632, complete in this genome):
1. D-Galactose <=> alpha-D-Galactose (R10619, EC 5.1.3.3). Catalysed by aldose 1-epimerase: galM (SALIVB_0719).
2. alpha-D-Galactose => alpha-D-Galactose 1-phosphate. ATP + alpha-D-Galactose <=> ADP + alpha-D-Galactose 1-phosphate (R01092, EC 2.7.1.6). Catalysed by galactokinase: galK (SALIVB_0716).
3. alpha-D-Galactose 1-phosphate + UDP-glucose <=> UDP-alpha-D-galactose + D-Glucose 1-phosphate. UDP-glucose + alpha-D-Galactose 1-phosphate <=> D-Glucose 1-phosphate + UDP-alpha-D-galactose (R00955, EC 2.7.7.12). Catalysed by UDPglucose--hexose-1-phosphate uridylyltransferase: galT (SALIVB_0717).
4. UDP-alpha-D-galactose <=> UDP-glucose. UDP-glucose <=> UDP-alpha-D-galactose (R00291, EC 5.1.3.2). Catalysed by UDP-glucose 4-epimerase: galE (SALIVB_0718).

Further reactions:
- D-Tagatose 6-phosphate <=> D-Tagatose 1,6-bisphosphate. D-Tagatose 6-phosphate + ATP <=> D-Tagatose 1,6-bisphosphate + ADP (R03236, EC 2.7.1.11). Catalysed by 6-phosphofructokinase 1: pfkA (SALIVB_1192).
- D-Tagatose 6-phosphate <=> D-Tagatose 1,6-bisphosphate. CTP + D-Tagatose 6-phosphate <=> CDP + D-Tagatose 1,6-bisphosphate (R03237, EC 2.7.1.11). Catalysed by 6-phosphofructokinase 1: pfkA.
- D-Tagatose 6-phosphate <=> D-Tagatose 1,6-bisphosphate. UTP + D-Tagatose 6-phosphate <=> UDP + D-Tagatose 1,6-bisphosphate (R03238, EC 2.7.1.11). Catalysed by 6-phosphofructokinase 1: pfkA.
- D-Tagatose 6-phosphate <=> D-Tagatose 1,6-bisphosphate. ITP + D-Tagatose 6-phosphate <=> IDP + D-Tagatose 1,6-bisphosphate (R03239, EC 2.7.1.11). Catalysed by 6-phosphofructokinase 1: pfkA.
- Lactose => alpha-D-Glucose + D-Galactose. Lactose + H2O <=> alpha-D-Glucose + D-Galactose (R01678, EC 3.2.1.23). Catalysed by beta-galactosidase: lacZ (SALIVB_0721).
- alpha-D-Glucose <=> alpha-D-Glucose 6-phosphate. ATP + alpha-D-Glucose <=> ADP + alpha-D-Glucose 6-phosphate (R01786, EC 2.7.1.2). Catalysed by glucokinase: glcK (SALIVB_1305).
- Galactan => D-Galactose. Galactan + H2O <=> D-Galactose + Galactan (R01105, EC 3.2.1.23). Catalysed by beta-galactosidase: lacZ.
- Sucrose => D-Glucose + D-Fructose. Sucrose + H2O <=> D-Fructose + D-Glucose (R00801, EC 3.2.1.26). Catalysed by beta-fructofuranosidase: scrB (SALIVB_1860).
- Raffinose => Melibiose. Raffinose + H2O <=> Melibiose + D-Fructose (R02410, EC 3.2.1.26). Catalysed by beta-fructofuranosidase: scrB.
- Stachyose => D-Gal alpha 1->6D-Gal alpha 1->6D-Glucose. Stachyose + H2O <=> D-Gal alpha 1->6D-Gal alpha 1->6D-Glucose + D-Fructose (R03635, EC 3.2.1.26). Catalysed by beta-fructofuranosidase: scrB.
- D-Glucose 1-phosphate <=> UDP-glucose. UTP + D-Glucose 1-phosphate <=> Diphosphate + UDP-glucose (R00289, EC 2.7.7.9). Catalysed by UTP--glucose-1-phosphate uridylyltransferase: cap4C (SALIVB_1970).
- D-Glucose 1-phosphate <=> alpha-D-Glucose 6-phosphate (R00959, EC 5.4.2.2). Catalysed by phosphoglucomutase: pgm2 (SALIVB_0854).

Modules complete in this genome:
- Galactose degradation, Leloir pathway, galactose => alpha-D-glucose-1P (M00632)
- UDP-Gal biosynthesis, Gal => UDP-Gal (M00554)
